Riboflavin metabolism - Aneurinibacillus sp. XH2
KEGG pathway anx00740
Organism: Aneurinibacillus sp. XH2 (Prokaryotes > Bacteria > Bacilli > Aneurinibacillus)
Derived from the reference map by orthology, which does not show that the pathway is active here.
Class: Metabolism > Metabolism of cofactors and vitamins

## Riboflavin biosynthesis, plants and bacteria, GTP => riboflavin/FMN/FAD (module M00125, partly present)
(1) GTP => 2,5-Diamino-6-(5-phospho-D-ribosylamino)pyrimidin-4(3H)-one. GTP + 4 H2O <=> Formate + 2,5-Diamino-6-(5-phospho-D-ribosylamino)pyrimidin-4(3H)-one + 2 Orthophosphate (R00425, EC 3.5.4.25). Catalysed by 3,4-dihydroxy 2-butanone 4-phosphate synthase / GTP cyclohydrolase II: ACH33_12790.
(2) 2,5-Diamino-6-(5-phospho-D-ribosylamino)pyrimidin-4(3H)-one => 5-Amino-6-(5'-phosphoribosylamino)uracil. 2,5-Diamino-6-(5-phospho-D-ribosylamino)pyrimidin-4(3H)-one + H2O <=> 5-Amino-6-(5'-phosphoribosylamino)uracil + Ammonia (R03459, EC 3.5.4.26). Catalysed by diaminohydroxyphosphoribosylaminopyrimidine deaminase / 5-amino-6-(5-phosphoribosylamino)uracil reductase: ACH33_12800.
(3) 5-Amino-6-(5'-phosphoribosylamino)uracil => 5-Amino-6-(5'-phospho-D-ribitylamino)uracil. 5-Amino-6-(5'-phospho-D-ribitylamino)uracil + NADP+ <=> 5-Amino-6-(5'-phosphoribosylamino)uracil + NADPH + H+ (R03458, EC 1.1.1.193). Catalysed by diaminohydroxyphosphoribosylaminopyrimidine deaminase / 5-amino-6-(5-phosphoribosylamino)uracil reductase: ACH33_12800.
(4) 5-Amino-6-(5'-phospho-D-ribitylamino)uracil => 5-Amino-6-(1-D-ribitylamino)uracil. Reaction R07280. No gene is listed for this step.
(5) New starting compound: D-Ribulose 5-phosphate => L-3,4-Dihydroxybutan-2-one 4-phosphate. D-Ribulose 5-phosphate <=> L-3,4-Dihydroxybutan-2-one 4-phosphate + Formate (R07281, EC 4.1.99.12). Catalysed by 3,4-dihydroxy 2-butanone 4-phosphate synthase / GTP cyclohydrolase II: ACH33_12790.
(6) 5-Amino-6-(1-D-ribitylamino)uracil + L-3,4-Dihydroxybutan-2-one 4-phosphate => 6,7-Dimethyl-8-(D-ribityl)lumazine. 5-Amino-6-(1-D-ribitylamino)uracil + L-3,4-Dihydroxybutan-2-one 4-phosphate <=> 6,7-Dimethyl-8-(D-ribityl)lumazine + 2 H2O + Orthophosphate (R04457, EC 2.5.1.78). Catalysed by 6,7-dimethyl-8-ribityllumazine synthase: ribH (ACH33_12785).
(7) 6,7-Dimethyl-8-(D-ribityl)lumazine => Riboflavin. 2 6,7-Dimethyl-8-(D-ribityl)lumazine <=> Riboflavin + 5-Amino-6-(1-D-ribitylamino)uracil (R00066, EC 2.5.1.9). Catalysed by riboflavin synthase: ACH33_12795.
(8) Riboflavin => FMN. ATP + Riboflavin <=> ADP + FMN (R00549, EC 2.7.1.26). Catalysed by riboflavin kinase / FMN adenylyltransferase: ACH33_07500.
(9) FMN => FAD. ATP + FMN <=> Diphosphate + FAD (R00161, EC 2.7.7.2). Catalysed by riboflavin kinase / FMN adenylyltransferase: ACH33_07500.

## Further reactions
FMN => Reduced FMN. Reduced FMN + NAD+ <=> FMN + NADH + H+ (R05705, EC 1.5.1.39). Catalysed by FMN reductase [NAD(P)H]: ACH33_05035.
Reduced FMN => Dimethylbenzimidazole. Reduced FMN + Oxygen <=> Dimethylbenzimidazole + D-Erythrose 4-phosphate + H2O (R09083, EC 1.13.11.79). Catalysed by 5,6-dimethylbenzimidazole synthase: ACH33_02955.
Dimethylallyl phosphate + Reduced FMN => Prenylated FMNH2. Dimethylallyl phosphate + Reduced FMN <=> Prenylated FMNH2 + Orthophosphate (R11225, EC 2.5.1.129). Catalysed by flavin prenyltransferase: ACH33_12395.
FMN => Reduced FMN. Reduced FMN + NADP+ <=> FMN + NADPH + H+ (R05706, EC 1.5.1.39). Catalysed by FMN reductase [NAD(P)H]: ACH33_05035.
Dimethylallyl diphosphate => Dimethylallyl phosphate. Dimethylallyl diphosphate + H2O <=> Dimethylallyl phosphate + Orthophosphate (R12896, EC 3.6.1.-). Catalysed by ADP-ribose diphosphatase: ACH33_12980.
Prenol => Dimethylallyl phosphate. Prenol + ATP <=> Dimethylallyl phosphate + ADP (R12897, EC 2.7.1.-). Catalysed by hydroxyethylthiazole kinase: ACH33_10695.
